# Pyrimidine metabolism - Chryseobacterium piperi
KEGG pathway cpip00240
Organism: Chryseobacterium piperi (Prokaryotes > Bacteria > Bacteroidota > Chryseobacterium)
Derived from the reference map by orthology, which does not show that the pathway is active here.
Class: Metabolism > Nucleotide metabolism

Pyrimidine ribonucleotide biosynthesis, UMP => UDP/UTP,CDP/CTP (module M00052, complete in this genome)
(1) UMP <=> UDP. ATP + UMP <=> ADP + UDP (R00158, EC 2.7.4.22). Catalysed by uridylate kinase: CJF12_05210.
(2) UDP <=> UTP. ATP + UDP <=> ADP + UTP (R00156, EC 2.7.4.6). Catalysed by nucleoside-diphosphate kinase: CJF12_05920.
(3) UTP => CTP. ATP + UTP + Ammonia <=> ADP + Orthophosphate + CTP (R00571, EC 6.3.4.2). Catalysed by CTP synthase: CJF12_17575. Alternatively: ATP + UTP + L-Glutamine + H2O <=> ADP + Orthophosphate + CTP + L-Glutamate (R00573, EC 6.3.4.2). Catalysed by CTP synthase: CJF12_17575.
(4) CTP <=> CDP. ATP + CDP <=> ADP + CTP (R00570, EC 2.7.4.6). Catalysed by nucleoside-diphosphate kinase: CJF12_05920.

Deoxyribonucleotide biosynthesis, ADP/GDP/CDP/UDP => dATP/dGTP/dCTP/dUTP (module M00053, complete in this genome)
(1) ADP => dADP. dADP + Thioredoxin disulfide + H2O <=> Thioredoxin + ADP (R02017, EC 1.17.4.1). Catalysed by ribonucleoside-diphosphate reductase alpha chain: CJF12_18905; ribonucleoside-diphosphate reductase beta chain: CJF12_18915.
(2) dADP => dATP. ATP + dADP <=> ADP + dATP (R01137, EC 2.7.4.6). Catalysed by nucleoside-diphosphate kinase: CJF12_05920.
(3) New starting compound: GDP => dGDP. dGDP + Thioredoxin disulfide + H2O <=> GDP + Thioredoxin (R02019, EC 1.17.4.1). Catalysed by ribonucleoside-diphosphate reductase alpha chain: CJF12_18905; ribonucleoside-diphosphate reductase beta chain: CJF12_18915.
(4) dGDP => dGTP. ATP + dGDP <=> ADP + dGTP (R01857, EC 2.7.4.6). Catalysed by nucleoside-diphosphate kinase: CJF12_05920.
(5) New starting compound: CDP => dCDP. dCDP + Thioredoxin disulfide + H2O <=> Thioredoxin + CDP (R02024, EC 1.17.4.1). Catalysed by ribonucleoside-diphosphate reductase alpha chain: CJF12_18905; ribonucleoside-diphosphate reductase beta chain: CJF12_18915.
(6) dCDP <=> dCTP. ATP + dCDP <=> ADP + dCTP (R02326, EC 2.7.4.6). Catalysed by nucleoside-diphosphate kinase: CJF12_05920.
(7) New starting compound: UDP => dUDP. dUDP + Thioredoxin disulfide + H2O <=> Thioredoxin + UDP (R02018, EC 1.17.4.1). Catalysed by ribonucleoside-diphosphate reductase alpha chain: CJF12_18905; ribonucleoside-diphosphate reductase beta chain: CJF12_18915.
(8) dUDP <=> dUTP. ATP + dUDP <=> ADP + dUTP (R02331, EC 2.7.4.6). Catalysed by nucleoside-diphosphate kinase: CJF12_05920.

Pyrimidine deoxyribonucleotide biosynthesis, UDP => dTTP (module M00938, partly present)
(1) UDP => dUDP. Reaction R02018 (CJF12_18905, CJF12_18915), as in step 7 of module M00053.
(2) dUDP <=> dUTP. Reaction R02331 (CJF12_05920), as in step 8 of module M00053.
(3) dUTP => dUMP. Reaction R02100. No gene is listed for this step.
(4) dUMP => dTMP. dUMP + 5,10-Methylenetetrahydrofolate <=> Dihydrofolate + dTMP (R02101, EC 2.1.1.45). Catalysed by thymidylate synthase: CJF12_19760.
(5) dTMP => dTDP. Reaction R02094. No gene is listed for this step.
(6) dTDP <=> dTTP. ATP + dTDP <=> ADP + dTTP (R02093, EC 2.7.4.6). Catalysed by nucleoside-diphosphate kinase: CJF12_05920.

Further reactions
  L-Glutamine => Carbamoyl phosphate. 2 ATP + L-Glutamine + HCO3- + H2O <=> 2 ADP + Orthophosphate + L-Glutamate + Carbamoyl phosphate (R00575, EC 6.3.5.5). Catalysed by carbamoyl-phosphate synthase large subunit: CJF12_06695; carbamoyl-phosphate synthase small subunit: CJF12_06705.
  Carbamoyl phosphate => N-Carbamoyl-L-aspartate. Carbamoyl phosphate + L-Aspartate <=> Orthophosphate + N-Carbamoyl-L-aspartate (R01397, EC 2.1.3.2). Catalysed by aspartate carbamoyltransferase catalytic subunit: CJF12_06710.
  N-Carbamoyl-L-aspartate <=> (S)-Dihydroorotate. (S)-Dihydroorotate + H2O <=> N-Carbamoyl-L-aspartate (R01993, EC 3.5.2.3). Catalysed by dihydroorotase: CJF12_11605.
  (S)-Dihydroorotate <=> Orotate. (S)-Dihydroorotate + Quinone <=> Orotate + Hydroquinone (R01868, EC 1.3.5.2). Catalysed by dihydroorotate dehydrogenase: CJF12_13295.
  Orotate + 5-Phospho-alpha-D-ribose 1-diphosphate <=> Orotidine 5'-phosphate. Orotidine 5'-phosphate + Diphosphate <=> Orotate + 5-Phospho-alpha-D-ribose 1-diphosphate (R01870, EC 2.4.2.10). Catalysed by uridine monophosphate synthetase: CJF12_17930.
  Orotidine 5'-phosphate => UMP. Orotidine 5'-phosphate <=> UMP + CO2 (R00965, EC 4.1.1.23). Catalysed by uridine monophosphate synthetase: CJF12_17930.
  Uracil => UMP. UMP + Diphosphate <=> Uracil + 5-Phospho-alpha-D-ribose 1-diphosphate (R00966, EC 2.4.2.9). Catalysed by uracil phosphoribosyltransferase: CJF12_18405.
  UMP => Uridine. UMP + H2O <=> Uridine + Orthophosphate (R00963, EC 3.1.3.5). Catalysed by 5'-nucleotidase: CJF12_05395, CJF12_10225; 5'/3'-nucleotidase: CJF12_14215.
  Uridine => UMP. ATP + Uridine <=> ADP + UMP (R00964, EC 2.7.1.48). Catalysed by uridine kinase: CJF12_01365, CJF12_03140.
  Uridine => UMP. UTP + Uridine <=> UDP + UMP (R00967). Catalysed by uridine kinase: CJF12_01365, CJF12_03140.
  Uridine => UMP. GTP + Uridine <=> GDP + UMP (R00968, EC 2.7.1.48). Catalysed by uridine kinase: CJF12_01365, CJF12_03140.
  Uridine => UMP. ITP + Uridine <=> IDP + UMP (R00970). Catalysed by uridine kinase: CJF12_01365, CJF12_03140.
  Uridine <=> Uracil. Uridine + Orthophosphate <=> Uracil + alpha-D-Ribose 1-phosphate (R01876, EC 2.4.2.3). Catalysed by uridine phosphorylase: CJF12_05650.
  Uridine => UMP. dGTP + Uridine <=> dGDP + UMP (R01880). Catalysed by uridine kinase: CJF12_01365, CJF12_03140.
  Uridine => UMP. dTTP + Uridine <=> dTDP + UMP (R02097). Catalysed by uridine kinase: CJF12_01365, CJF12_03140.
  Uridine => UMP. dCTP + Uridine <=> dCDP + UMP (R02327). Catalysed by uridine kinase: CJF12_01365, CJF12_03140.
  Uridine => UMP. dUTP + Uridine <=> dUDP + UMP (R02332). Catalysed by uridine kinase: CJF12_01365, CJF12_03140.
  dUMP => Deoxyuridine. dUMP + H2O <=> Deoxyuridine + Orthophosphate (R02102, EC 3.1.3.5). Catalysed by 5'-nucleotidase: CJF12_05395, CJF12_10225; 5'/3'-nucleotidase: CJF12_14215.
  Deoxyuridine => dUMP. ATP + Deoxyuridine <=> ADP + dUMP (R02099, EC 2.7.1.21). Catalysed by thymidine kinase: CJF12_14265.
  Deoxyuridine <=> Uracil. Deoxyuridine + Orthophosphate <=> Uracil + 2-Deoxy-D-ribose 1-phosphate (R02484, EC 2.4.2.3). Catalysed by uridine phosphorylase: CJF12_05650.
  dTMP => Thymidine. dTMP + H2O <=> Thymidine + Orthophosphate (R01569, EC 3.1.3.5). Catalysed by 5'-nucleotidase: CJF12_05395, CJF12_10225; 5'/3'-nucleotidase: CJF12_14215.
  Thymidine => dTMP. ATP + Thymidine <=> ADP + dTMP (R01567, EC 2.7.1.21). Catalysed by thymidine kinase: CJF12_14265.
  dTTP => dTMP. dTTP + H2O <=> dTMP + Diphosphate (R11323, EC 3.6.1.-). Catalysed by nucleoside triphosphate pyrophosphatase: maf (CJF12_14350).
  UTP => UMP. UTP + H2O <=> UMP + Diphosphate (R00662, EC 3.6.1.-). Catalysed by nucleoside triphosphate pyrophosphatase: maf.
  CTP => CMP. CTP + H2O <=> CMP + Diphosphate (R00515, EC 3.6.1.-). Catalysed by nucleoside triphosphate pyrophosphatase: maf.
  Cytidine => CMP. ATP + Cytidine <=> ADP + CMP (R00513, EC 2.7.1.48). Catalysed by uridine kinase: CJF12_01365, CJF12_03140.
  CMP => Cytidine. CMP + H2O <=> Cytidine + Orthophosphate (R00511, EC 3.1.3.5). Catalysed by 5'-nucleotidase: CJF12_05395, CJF12_10225; 5'/3'-nucleotidase: CJF12_14215.
  Cytidine => CMP. UTP + Cytidine <=> UDP + CMP (R00516). Catalysed by uridine kinase: CJF12_01365, CJF12_03140.
  CMP <=> CDP. ATP + CMP <=> ADP + CDP (R00512, EC 2.7.4.25). Catalysed by CMP/dCMP kinase: CJF12_05220.
  dCMP => dUMP. dCMP + H2O <=> dUMP + Ammonia (R01663, EC 3.5.4.12). Catalysed by dCMP deaminase: CJF12_15680.
  dCMP => Deoxycytidine. dCMP + H2O <=> Deoxycytidine + Orthophosphate (R01664, EC 3.1.3.5). Catalysed by 5'-nucleotidase: CJF12_05395, CJF12_10225; 5'/3'-nucleotidase: CJF12_14215.
  Deoxycytidine => dCMP. ATP + Deoxycytidine <=> ADP + dCMP (R01666, EC 2.7.1.74). Catalysed by deoxyadenosine/deoxycytidine kinase: CJF12_01795.
  dCMP <=> dCDP. ATP + dCMP <=> ADP + dCDP (R01665, EC 2.7.4.25). Catalysed by CMP/dCMP kinase: CJF12_05220.
  2'-Deoxy-5-hydroxymethylcytidine-5'-diphosphate => 2'-Deoxy-5-hydroxymethylcytidine-5'-triphosphate. 2'-Deoxy-5-hydroxymethylcytidine-5'-diphosphate + ATP <=> 2'-Deoxy-5-hydroxymethylcytidine-5'-triphosphate + ADP (R00139, EC 2.7.4.6). Catalysed by nucleoside-diphosphate kinase: CJF12_05920.
  Deoxycytidine => Deoxyuridine. Deoxycytidine + H2O <=> Deoxyuridine + Ammonia (R02485, EC 3.5.4.5). Catalysed by cytidine deaminase: CJF12_17230, CJF12_19640.
  Cytidine => CMP. GTP + Cytidine <=> GDP + CMP (R00517, EC 2.7.1.48). Catalysed by uridine kinase: CJF12_01365, CJF12_03140.
  Cytidine => CMP. dATP + Cytidine <=> dADP + CMP (R01548). Catalysed by uridine kinase: CJF12_01365, CJF12_03140.
  Cytidine => Uridine. Cytidine + H2O <=> Uridine + Ammonia (R01878, EC 3.5.4.5). Catalysed by cytidine deaminase: CJF12_17230, CJF12_19640.
  Cytidine => CMP. dGTP + Cytidine <=> dGDP + CMP (R02091). Catalysed by uridine kinase: CJF12_01365, CJF12_03140.
  Cytidine => CMP. dCTP + Cytidine <=> dCDP + CMP (R02371). Catalysed by uridine kinase: CJF12_01365, CJF12_03140.
  Cytidine => CMP. dUTP + Cytidine <=> dUDP + CMP (R02372). Catalysed by uridine kinase: CJF12_01365, CJF12_03140.
  3'-UMP => Uridine. 3'-UMP + H2O <=> Uridine + Orthophosphate (R01877, EC 3.1.3.6). Catalysed by 5'/3'-nucleotidase: CJF12_14215.
  3'-CMP => Cytidine. 3'-CMP + H2O <=> Cytidine + Orthophosphate (R02370, EC 3.1.3.6). Catalysed by 5'/3'-nucleotidase: CJF12_14215.

Modules complete in this genome
  Pyrimidine ribonucleotide biosynthesis, UMP => UDP/UTP,CDP/CTP (M00052)
  Deoxyribonucleotide biosynthesis, ADP/GDP/CDP/UDP => dATP/dGTP/dCTP/dUTP (M00053)
